Organism: Isoptericola variabilis 225, genome GCF_000215105.1 (Actinomycetota); 2 of 3 orthologous groups of one pathway present.

- ThrB, Homoserine kinase (COG0083; EC 2.7.1.39): ISOVA_RS11640 (WP_013839424.1, 335 aa)
- ThrC, Threonine synthase (COG0498; EC 4.2.3.1): ISOVA_RS11645 (WP_013839425.1, 369 aa)
Not found in this genome: SrkA (COG2334)

Pathway or system: Threonine biosynthesis.
